Oxidative phosphorylation in Nocardia colli

Class: Energy metabolism. Proteins placed by automatic annotation (unreviewed entries).

Member: cytochrome-c oxidase (EC 7.1.1.9). Genes: ctaD (F3087_29650, A0A5N0E6F8)
  4 Fe(II)-[cytochrome c] + O2 + 8 H(+)(in) = 4 Fe(III)-[cytochrome c] + 2 H2O + 4 H(+)(out) [RHEA:11436]
